Target: Grpel2
Organism: Mus musculus (translated from human by orthology)
Identifier: O88396
Protein name: GrpE protein homolog 2, mitochondrial

Regulation collected from pathway and interaction resources:
- Myc (Myc proto-oncogene protein) activates Grpel2 [SPIKE; PMID 17093053]